Streptomycin biosynthesis in unclassified Clostridiales 2 (metagenomic species pangenome msp_1262)
Subsystem of Gut microbiome atlas model msp_1262, a genome-scale metabolic model of unclassified Clostridiales 2 (metagenomic species pangenome msp_1262). It holds 6 reactions.
The model file names no subsystems; reactions are grouped by the subsystem or pathway that their identifiers have in BiGG, VMH, KEGG or MetaCyc, so a group may be only a fragment of its pathway.

1. ATP:D-glucose 6-phosphotransferase, EC 2.7.1.1, 2.7.1.2
   ATP + D-Glucose => ADP + D-glucose-6-phosphate  (cytosol)

2. 1D-myo-Inositol 3-phosphate phosphahydrolase, EC 3.1.3.25
   H2O + Inositol 3-phosphate => Phosphate + H+ + L-Inositol  (cytosol)

3. dTTP:alpha-D-glucose-1-phosphate thymidylyltransferase, EC 2.7.7.24, 2.7.7.33
   Glucose-1-phosphate + TTP <=> PPi + dTDPglucose  (cytosol)

4. dTDPglucose 4,6-hydro-lyase, EC 4.2.1.46
   dTDPglucose => H2O + dTDP-4-oxo-6-deoxy-D-glucose  (cytosol)

5. dTDP-4-dehydro-6-deoxy-D-glucose 3,5-epimerase, EC 5.1.3.13
   dTDP-4-oxo-6-deoxy-D-glucose <=> dTDP-4-oxo-L-rhamnose  (cytosol)

6. dTDP-6-deoxy-L-mannose:NADP+ 4-oxidoreductase, EC 1.1.1.133
   NADPH + H+ + dTDP-4-oxo-L-rhamnose => NADP + dTDP-rhamnose  (cytosol)